Fatty acids biosynthesis in Abyssicoccus albus S31

Genome GCF_001989575.1 (Bacilli); 10 of 15 orthologous groups present.

- AccA, Acetyl-CoA carboxylase alpha subunit (COG0825; EC 6.4.1.2): BVH56_RS05875 (WP_077140558.1, 315 aa)
  hydrogencarbonate + acetyl-CoA + ATP = malonyl-CoA + ADP + phosphate + H(+)
- AccB, Biotin carboxyl carrier protein (COG0511): BVH56_RS01545 (WP_077141104.1, 150 aa), BVH56_RS03820 (WP_077140184.1, 158 aa)
- AccD, Acetyl-CoA carboxylase beta subunit (COG0777; EC 6.4.1.2): BVH56_RS05880 (WP_077141157.1, 291 aa)
  hydrogencarbonate + acetyl-CoA + ATP = malonyl-CoA + ADP + phosphate + H(+)
- FabD, Malonyl CoA-acyl carrier protein transacylase (COG0331; EC 2.3.1.39): BVH56_RS05085 (WP_161485372.1, 319 aa)
  holo-[ACP] + malonyl-CoA = malonyl-[ACP] + CoA
- FabH, 3-oxoacyl-[acyl-carrier-protein] synthase III (COG0332; EC 2.3.1.41;EC 2.3.1.180): BVH56_RS06485 (WP_077140662.1, 313 aa)
  a fatty acyl-[ACP] + malonyl-[ACP] + H(+) = a 3-oxoacyl-[ACP] + holo-[ACP] + CO2; malonyl-[ACP] + acetyl-CoA + H(+) = 3-oxobutanoyl-[ACP] + CO2 + CoA
- FabG, 3-oxoacyl-[acyl-carrier-protein] reductase (COG1028; EC 1.1.1.100): BVH56_RS00940 (WP_077139694.1, 249 aa), BVH56_RS03095 (WP_077140057.1, 264 aa), BVH56_RS05080 (WP_077140410.1, 245 aa)
  a (3R)-hydroxyacyl-[ACP] + NADP(+) = a 3-oxoacyl-[ACP] + NADPH + H(+)
- FabA, 3-hydroxymyristoyl/3-hydroxydecanoyl-[acyl carrier protein] dehydratase (COG0764; EC 4.2.1.59): BVH56_RS01460 (WP_077139792.1, 145 aa)
  a (3R)-hydroxyacyl-[ACP] = a (2E)-enoyl-[ACP] + H2O
- FabI, Enoyl-[acyl-carrier-protein] reductase (COG0623; EC 1.3.1.9): BVH56_RS06370 (WP_077140640.1, 258 aa)
  a 2,3-saturated acyl-[ACP] + NAD(+) = a (2E)-enoyl-[ACP] + NADH + H(+)
- FabB, 3-oxoacyl-[acyl-carrier-protein] synthase (COG0304; EC 2.3.1.41): BVH56_RS06480 (WP_077140661.1, 413 aa)
  a fatty acyl-[ACP] + malonyl-[ACP] + H(+) = a 3-oxoacyl-[ACP] + holo-[ACP] + CO2
- AcpP, Acyl carrier protein (COG0236): BVH56_RS05075 (WP_077140409.1, 75 aa)
Not found in this genome: AccC (COG0439), PaaJ (COG0183), FadB (COG1250), CaiD (COG1024), CaiA (COG1960)
